Galactose metabolism - Aquiluna sp. KACHI24
KEGG pathway aqk00052
Organism: Aquiluna sp. KACHI24 (Prokaryotes > Bacteria > Actinomycetota > Aquiluna)
Projected from a reference pathway through KEGG orthologs, so not all of it need apply to this organism.
Only part of this genome's gene assignments is listed here.
Class: Metabolism > Carbohydrate metabolism

## UDP-Gal biosynthesis, Gal => UDP-Gal (module M00554, complete in this genome)
(1) alpha-D-Galactose => alpha-D-Galactose 1-phosphate. ATP + alpha-D-Galactose <=> ADP + alpha-D-Galactose 1-phosphate (R01092, EC 2.7.1.6). Catalysed by galactokinase: galK (AKACHI_10530).
(2) alpha-D-Galactose 1-phosphate <=> UDP-alpha-D-galactose. UDP-glucose + alpha-D-Galactose 1-phosphate <=> D-Glucose 1-phosphate + UDP-alpha-D-galactose (R00955, EC 2.7.7.12). Catalysed by UDPglucose--hexose-1-phosphate uridylyltransferase: galT (AKACHI_10520).

## Further reactions
- UDP-alpha-D-galactose <=> UDP-glucose. UDP-glucose <=> UDP-alpha-D-galactose (R00291, EC 5.1.3.2). Catalysed by UDP-glucose 4-epimerase: galE (AKACHI_02810).
- D-Galactose <=> D-Tagatose (R13545, EC 5.3.1.4). Catalysed by L-arabinose isomerase: araA (AKACHI_13220).
- alpha-D-Glucose <=> alpha-D-Glucose 6-phosphate. ATP + alpha-D-Glucose <=> ADP + alpha-D-Glucose 6-phosphate (R01786, EC 2.7.1.2). Catalysed by glucokinase: AKACHI_05030.
- Galactan => D-Galactose. Galactan + H2O <=> D-Galactose + Galactan (R01105, EC 3.2.1.23). Catalysed by beta-galactosidase: AKACHI_09000.
- alpha-D-Galactosyl-(1->3)-1D-myo-inositol <=> D-Galactose + myo-Inositol. alpha-D-Galactosyl-(1->3)-1D-myo-inositol + H2O <=> myo-Inositol + D-Galactose (R01194, EC 3.2.1.22). Catalysed by alpha-galactosidase: galA (AKACHI_09010).
- Raffinose => Sucrose. Raffinose + H2O <=> D-Galactose + Sucrose (R01103, EC 3.2.1.22). Catalysed by alpha-galactosidase: galA.
- Sucrose => D-Glucose + D-Fructose. Sucrose + H2O <=> D-Fructose + D-Glucose (R00801, EC 3.2.1.20). Catalysed by alpha-glucosidase: AKACHI_03790, AKACHI_11750.
- Melibiose => D-Galactose + D-Glucose. Melibiose + H2O <=> D-Galactose + D-Glucose (R01101, EC 3.2.1.22). Catalysed by alpha-galactosidase: galA.
- Stachyose => D-Galactose + Raffinose. Stachyose + H2O <=> Raffinose + D-Galactose (R03634, EC 3.2.1.22). Catalysed by alpha-galactosidase: galA.
- D-Gal alpha 1->6D-Gal alpha 1->6D-Glucose => Melibiose + D-Galactose. D-Gal alpha 1->6D-Gal alpha 1->6D-Glucose + H2O <=> D-Galactose + Melibiose (R05549, EC 3.2.1.22). Catalysed by alpha-galactosidase: galA.
- D-Glucose 1-phosphate <=> UDP-glucose. UTP + D-Glucose 1-phosphate <=> Diphosphate + UDP-glucose (R00289, EC 2.7.7.9). Catalysed by UTP--glucose-1-phosphate uridylyltransferase: AKACHI_01250.
- 3-beta-D-Galactosyl-sn-glycerol <=> Glycerol + D-Galactose. 3-beta-D-Galactosyl-sn-glycerol + H2O <=> D-Galactose + Glycerol (R01104, EC 3.2.1.22). Catalysed by alpha-galactosidase: galA.
- Epimelibiose <=> D-Mannose + D-Galactose. Epimelibiose + H2O <=> D-Mannose + D-Galactose (R01329, EC 3.2.1.22). Catalysed by alpha-galactosidase: galA.
- Melibiitol <=> D-Sorbitol + D-Galactose. Melibiitol + H2O <=> D-Sorbitol + D-Galactose (R02926, EC 3.2.1.22). Catalysed by alpha-galactosidase: galA.

## Modules complete in this genome
- UDP-Gal biosynthesis, Gal => UDP-Gal (M00554)
